One subsystem of Path2Models BMID000000141997, a genome-scale metabolic model of Cryptococcus neoformans var. neoformans serotype D (strain B-3501A): 26 reactions and 45 genes.
The model assigns no subsystems; reactions are grouped by the KEGG pathway of their KEGG reaction, so a group may be only a fragment of its pathway. Arrows are two-way because the pipeline did not curate directions.

1. Succinate:CoA ligase (ADP-forming), EC 6.2.1.4, 6.2.1.5
   ADP + phosphate + succinyl-CoA(5-) <-> CoA + succinate(2-) + ATP  (intracellular)
   Genes: CNBA7060 or CNBG2700

2. Succinate:(acceptor) oxidoreductase, EC 1.3.5.1, 1.3.99.1
   H(+) + succinate(2-) + FAD <-> H(+) + FADH2 + fumarate(2-)  (intracellular)
   Genes: CNBA3400 or CNBB4910 or CNBG1290 or CNBH3130

3. (S)-malate hydro-lyase (fumarate-forming), EC 4.2.1.2
   H2O + fumarate(2-) <-> (S)-malate  (intracellular)
   Genes: CNBC5560

4. (S)-malate:NAD+ oxidoreductase, EC 1.1.1.299, 1.1.1.37, 1.1.1.38
   H(+) + NADH(2-) + oxaloacetate <-> NAD(+) + (S)-malate  (intracellular)
   Genes: CNBG1280 or CNBG1650

5. (S)-3-Hydroxybutanoyl-CoA:NAD+ oxidoreductase, EC 1.1.1.157, 1.1.1.211, 1.1.1.35
   H(+) + NADH(2-) + acetoacetyl-CoA(4-) <-> (S)-3-hydroxybutanoyl-CoA(4-) + NAD(+)  (intracellular)
   Genes: CNBC3610 or CNBH2290 or CNBL0440 or CNBG0390

6. (S)-3-Hydroxybutanoyl-CoA hydro-lyase, EC 4.2.1.-, 4.2.1.116, 4.2.1.17, 4.2.1.55
   H2O + crotonoyl-CoA(4-) <-> (S)-3-hydroxybutanoyl-CoA(4-)  (intracellular)
   Genes: CNBH0240

7. 5-methyltetrahydrofolate:NAD+ oxidoreductase, EC 1.5.1.20
   H(+) + NADH(2-) + (6R)-5,10-methylenetetrahydrofolate <-> 5-methyltetrahydrofolate(2-) + NAD(+)  (intracellular)
   Genes: CNBA7210 or CNBI2020

8. isocitrate hydro-lyase (cis-aconitate-forming), EC 4.2.1.3
   H2O + cis-aconitate(3-) <-> isocitrate(3-)  (intracellular)
   Genes: CNBD3720 or CNBG3200 or CNBM1650

9. Isocitrate:NADP+ oxidoreductase (decarboxylating), EC 1.1.1.42
   CO(2) + 2-oxoglutarate + NADPH <-> NADP(+) + isocitrate(3-)  (intracellular)
   Genes: CNBB1650 or CNBA4420 or CNBJ1400

10. 3-hydroxypropionate:NADP+ oxidoreductase, EC 1.1.1.-, 1.1.1.298
   H(+) + 3-oxopropanoate + NADPH <-> NADP(+) + 3-hydroxypropanoate  (intracellular)
   Genes: CNBB4470 or CNBC1730

11. 3-oxopropanoate:NADP+ oxidoreductase (CoA-malonylating), EC 1.2.1.-, 1.2.1.18, 1.2.1.75
   H(+) + malonyl-CoA(5-) + NADPH <-> CoA + 3-oxopropanoate + NADP(+)  (intracellular)
   Genes: CNBD4330 or CNBH1870

12. 5,10-methylenetetrahydrofolate:NADP+ oxidoreductase, EC 1.5.1.5
   (6R)-5,10-methylenetetrahydrofolate + NADP(+) <-> (6R)-5,10-methenyltetrahydrofolate + NADPH  (intracellular)
   Genes: CNBG4190 or CNBF1110

13. 5,10-Methenyltetrahydrofolate 5-hydrolase (decyclizing), EC 3.5.4.9, 6.3.4.3
   H2O + (6R)-5,10-methenyltetrahydrofolate <-> H(+) + 10-formyltetrahydrofolate(2-)  (intracellular)
   Genes: CNBG4190

14. Formate:tetrahydrofolate ligase (ADP-forming), EC 3.5.4.9, 6.3.4.3
   ATP + formate + (6S)-5,6,7,8-tetrahydrofolate <-> 10-formyltetrahydrofolate(2-) + ADP + phosphate  (intracellular)
   Genes: CNBG4190 or CNBA6600 or CNBC3050

15. citrate hydro-lyase (cis-aconitate-forming), EC 4.2.1.3, 4.2.1.4
   H2O + cis-aconitate(3-) <-> citrate  (intracellular)
   Genes: CNBD3720 or CNBG3200 or CNBM1650

16. acetyl-CoA:oxaloacetate C-acetyltransferase [(pro-S)-carboxymethyl-forming, ADP-phosphorylating], EC 2.3.3.8, 4.1.3.6
   CoA + citrate + ATP <-> acetyl-CoA(4-) + oxaloacetate + ADP + phosphate  (intracellular)
   Genes: CNBJ2710 or CNBA0490

17. Acetate:CoA ligase (AMP-forming), EC 6.2.1.1
   diphosphate(3-) + AMP + acetyl-CoA(4-) <-> CoA + acetate + ATP  (intracellular)
   Genes: CNBA7580

18. ATP:acetate phosphotransferase, EC 2.7.2.1, 2.7.2.15
   acetyl phosphate(2-) + ADP <-> acetate + ATP  (intracellular)
   Genes: CNBN1520

19. Acetyl-CoA:acetyl-CoA C-acetyltransferase, EC 2.3.1.16, 2.3.1.9
   CoA + acetoacetyl-CoA(4-) <-> 2 acetyl-CoA(4-)  (intracellular)
   Genes: CNBC1890

20. Acetyl-CoA:carbon-dioxide ligase (ADP-forming), EC 6.4.1.2
   H(+) + malonyl-CoA(5-) + ADP + phosphate <-> acetyl-CoA(4-) + ATP + bicarbonate  (intracellular)
   Genes: CNBF2520

21. Pyruvate:carbon-dioxide ligase (ADP-forming), EC 6.4.1.1
   pyruvate + ATP + bicarbonate <-> H(+) + oxaloacetate + ADP + phosphate  (intracellular)
   Genes: CNBF4030

22. phosphate:oxaloacetate carboxy-lyase (adding phosphate;phosphoenolpyruvate-forming), EC 4.1.1.31
   H(+) + oxaloacetate + phosphate <-> CO(2) + H2O + phosphoenolpyruvate  (intracellular)
   Genes: CNBH3420

23. pyruvate:ferredoxin 2-oxidoreductase (CoA-acetylating), EC 1.2.7.-, 1.2.7.1
   H(+) + CO(2) + reduced ferredoxin + acetyl-CoA(4-) <-> CoA + oxidized ferredoxin + pyruvate  (intracellular)
   Genes: CNBD0550 or CNBD3910 or CNBF0450 or CNBI1220

24. 2-oxoglutarate:ferredoxin oxidoreductase (decarboxylating), EC 1.2.7.3
   2 H(+) + CO(2) + 2 reduced ferredoxin + succinyl-CoA(5-) <-> CoA + 2 oxidized ferredoxin + 2-oxoglutarate  (intracellular)
   Genes: CNBB4000 or CNBB4720 or CNBD0550

25. ATP:pyruvate,water phosphotransferase, EC 2.7.9.2
   H2O + pyruvate + ATP <-> 2 H(+) + AMP + phosphoenolpyruvate + phosphate  (intracellular)
   Genes: CNBC4130

26. 3-Hydroxypropionyl-CoA hydro-lyase, EC 4.2.1.116, 4.2.1.17
   H2O + acryloyl-CoA(4-) <-> 3-hydroxypropanoyl-CoA(4-)  (intracellular)
   Genes: CNBH0240

Genes: CNBA7580, CNBA7060, CNBG2700, CNBJ2710, CNBA0490, CNBC5560, CNBD3720, CNBG3200, CNBM1650, CNBG1280, CNBG1650, CNBF4030, CNBC3610, CNBH2290, CNBL0440, CNBG0390, CNBH0240, CNBC1890, CNBB4470, CNBC1730, CNBN1520, CNBB1650, CNBA4420, CNBJ1400, CNBF2520, CNBD4330, CNBH1870, CNBA7210, CNBI2020, CNBG4190, CNBF1110, CNBA6600, CNBC3050, CNBD0550, CNBD3910, CNBF0450, CNBI1220, CNBH3420, CNBC4130, CNBB4000, CNBB4720, CNBA3400, CNBB4910, CNBG1290, CNBH3130

Subsystem: Carbon fixation pathways in prokaryotes